Gut microbiome atlas model msp_1249: Glyoxylate and dicarboxylate metabolism
Organism: unclassified Prevotella (metagenomic species pangenome msp_1249)
9 reactions.
The model file names no subsystems; reactions are grouped by the subsystem or pathway that their identifiers have in BiGG, VMH, KEGG or MetaCyc, so a group may be only a fragment of its pathway.

reaction | equation | compartment | EC | gene rule | PMID
rxn00328: 4-Hydroxy-2-oxoglutarate glyoxylate-lyase | 4-Hydroxy-2-oxoglutarate → Pyruvate + Glyoxalate | cytosol | 4.1.3.16, 4.1.1.3, 4.1.2.14 | - | -
rxn00512: Glycolate:NAD+ oxidoreductase | NADH + Glyoxalate + H+ → NAD + Glycolate | cytosol | 1.1.1.26, 1.1.1.29 | - | -
rxn00333: (S)-2-Hydroxy-acid:oxygen 2-oxidoreductase | O2 + Glycolate → H2O2 + Glyoxalate | cytosol | 1.1.3.15 | - | -
rxn00691: 10-Formyltetrahydrofolate amidohydrolase | H2O + 10-Formyltetrahydrofolate → Formate + H+ + Tetrahydrofolate | cytosol | 3.5.1.10 | - | -
rxn00371: Formate:NAD+ oxidoreductase | NAD + Formate → NADH + CO2 | cytosol | 1.2.1.2 | - | -
rxn00908: glycine synthase | NAD + Glycine + Tetrahydrofolate ⇌ NADH + CO2 + NH3 + 5-10-Methylenetetrahydrofolate | cytosol | 2.1.2.10 | - | -
rxn00979: glycolaldehyde:NAD+ oxidoreductase | H2O + NAD + Glycolaldehyde → NADH + 2 H+ + Glycolate | cytosol | 1.2.1.21 | - | -
rxn00980: 2-Phosphoglycolate phosphohydrolase | H2O + 2-Phosphoglycolate → Phosphate + H+ + Glycolate | cytosol | 3.1.3.18 | - | -
rxn12822: L-Glutamate:ferredoxin oxidoreductase (transaminating) | 2-Oxoglutarate + L-Glutamine + 2 H+ + 2 Reducedferredoxin → 2 L-Glutamate + 2 Oxidizedferredoxin | cytosol | 1.4.7.1 | - | -